One subsystem of ecModel_batch_curated (Yeast-Species-GEMs, ec_Eremothecium_sinecaudum_GEM), a genome-scale metabolic model of Eremothecium sinecaudum: 225 reactions and 19 genes (part 1 of 2).

1. C-4 methyl sterol oxidase, EC 1.14.13.72
   4alpha-methylzymosterol + H+ + NADPH + oxygen → H2O + NADP(+) + zymosterol intermediate 1a  (cytoplasm)
   Genes: ERG25

2. C-3 sterol dehydrogenase, EC 1.1.1.170
   NADP(+) + zymosterol intermediate 1c → CO2 + H+ + NADPH + zymosterol intermediate 2  (cytoplasm)
   Genes: ERG26

3. C-4 methyl sterol oxidase, EC 1.14.13.72
   H+ + NADPH + oxygen + zymosterol intermediate 1a → 2 H2O + NADP(+) + zymosterol intermediate 1b  (cytoplasm)
   Genes: ERG25

4. C-4 methyl sterol oxidase, EC 1.14.13.72
   H+ + NADPH + oxygen + zymosterol intermediate 1b → H2O + NADP(+) + zymosterol intermediate 1c  (cytoplasm)
   Genes: ERG25

5. C-s24 sterol reductase, EC 1.3.1.71
   ergosta-5,7,22,24(28)-tetraen-3beta-ol + H+ + NADPH → ergosterol + NADP(+)  (endoplasmic reticulum)
   Genes: ERG4

6. squalene epoxidase (NAD), EC 1.14.14.17
   H+ + NADH + oxygen + squalene → (S)-2,3-epoxysqualene + H2O + NAD  (endoplasmic reticulum)
   Genes: ERG1

7. squalene epoxidase (NADP), EC 1.14.14.17
   H+ + NADPH + oxygen + squalene → (S)-2,3-epoxysqualene + H2O + NADP(+)  (endoplasmic reticulum)
   Genes: ERG1

8. squalene synthase, EC 2.5.1.21
   2 farnesyl diphosphate + H+ + NADPH → 2 diphosphate + NADP(+) + squalene  (cytoplasm)
   Genes: ERG9

9. diacylglycerol acyltransferase (1-16:0, 2-16:1, 3-16:0), ER membrane, EC 2.3.1.20, 2.3.1.22, 2.3.1.26
   palmitoyl-CoA + diglyceride (1-16:0, 2-16:1) → CoA + triglyceride (1-16:0, 2-16:1, 3-16:0)  (endoplasmic reticulum membrane)
   Genes: ARE1 or AW171_hschr53414

10. diacylglycerol acyltransferase (1-16:0, 2-18:1, 3-16:0), ER membrane, EC 2.3.1.20, 2.3.1.22, 2.3.1.26
   palmitoyl-CoA + diglyceride (1-16:0, 2-18:1) → CoA + triglyceride (1-16:0, 2-18:1, 3-16:0)  (endoplasmic reticulum membrane)
   Genes: ARE1 or AW171_hschr53414

11. diacylglycerol acyltransferase (1-16:1, 2-16:1, 3-16:0), ER membrane, EC 2.3.1.20, 2.3.1.22, 2.3.1.26
   palmitoyl-CoA + diglyceride (1-16:1, 2-16:1) → CoA + triglyceride (1-16:1, 2-16:1, 3-16:0)  (endoplasmic reticulum membrane)
   Genes: ARE1 or AW171_hschr53414

12. diacylglycerol acyltransferase (1-16:1, 2-18:1, 3-16:0), ER membrane, EC 2.3.1.20, 2.3.1.22, 2.3.1.26
   palmitoyl-CoA + diglyceride (1-16:1, 2-18:1) → CoA + triglyceride (1-16:1, 2-18:1, 3-16:0)  (endoplasmic reticulum membrane)
   Genes: ARE1 or AW171_hschr53414

13. diacylglycerol acyltransferase (1-18:0, 2-16:1, 3-16:0), ER membrane, EC 2.3.1.20, 2.3.1.22, 2.3.1.26
   palmitoyl-CoA + diglyceride (1-18:0, 2-16:1) → CoA + triglyceride (1-18:0, 2-16:1, 3-16:0)  (endoplasmic reticulum membrane)
   Genes: ARE1 or AW171_hschr53414

14. diacylglycerol acyltransferase (1-18:0, 2-18:1, 3-16:0), ER membrane, EC 2.3.1.20, 2.3.1.22, 2.3.1.26
   palmitoyl-CoA + diglyceride (1-18:0, 2-18:1) → CoA + triglyceride (1-18:0, 2-18:1, 3-16:0)  (endoplasmic reticulum membrane)
   Genes: ARE1 or AW171_hschr53414

15. diacylglycerol acyltransferase (1-18:1, 2-16:1, 3-16:0), ER membrane, EC 2.3.1.20, 2.3.1.22, 2.3.1.26
   palmitoyl-CoA + diglyceride (1-18:1, 2-16:1) → CoA + triglyceride (1-18:1, 2-16:1, 3-16:0)  (endoplasmic reticulum membrane)
   Genes: ARE1 or AW171_hschr53414

16. diacylglycerol acyltransferase (1-18:1, 2-18:1, 3-16:0), ER membrane, EC 2.3.1.20, 2.3.1.22, 2.3.1.26
   palmitoyl-CoA + diglyceride (1-18:1, 2-18:1) → CoA + triglyceride (1-18:1, 2-18:1, 3-16:0)  (endoplasmic reticulum membrane)
   Genes: ARE1 or AW171_hschr53414

17. diacylglycerol acyltransferase (1-16:0, 2-16:1, 3-18:0), ER membrane, EC 2.3.1.20, 2.3.1.22, 2.3.1.26
   stearoyl-CoA + diglyceride (1-16:0, 2-16:1) → CoA + triglyceride (1-16:0, 2-16:1, 3-18:0)  (endoplasmic reticulum membrane)
   Genes: ARE1 or AW171_hschr53414

18. diacylglycerol acyltransferase (1-16:0, 2-18:1, 3-18:0), ER membrane, EC 2.3.1.20, 2.3.1.22, 2.3.1.26
   stearoyl-CoA + diglyceride (1-16:0, 2-18:1) → CoA + triglyceride (1-16:0, 2-18:1, 3-18:0)  (endoplasmic reticulum membrane)
   Genes: ARE1 or AW171_hschr53414

19. diacylglycerol acyltransferase (1-16:1, 2-16:1, 3-18:0), ER membrane, EC 2.3.1.20, 2.3.1.22, 2.3.1.26
   stearoyl-CoA + diglyceride (1-16:1, 2-16:1) → CoA + triglyceride (1-16:1, 2-16:1, 3-18:0)  (endoplasmic reticulum membrane)
   Genes: ARE1 or AW171_hschr53414

20. diacylglycerol acyltransferase (1-16:1, 2-18:1, 3-18:0), ER membrane, EC 2.3.1.20, 2.3.1.22, 2.3.1.26
   stearoyl-CoA + diglyceride (1-16:1, 2-18:1) → CoA + triglyceride (1-16:1, 2-18:1, 3-18:0)  (endoplasmic reticulum membrane)
   Genes: ARE1 or AW171_hschr53414

21. diacylglycerol acyltransferase (1-18:0, 2-16:1, 3-18:0), ER membrane, EC 2.3.1.20, 2.3.1.22, 2.3.1.26
   stearoyl-CoA + diglyceride (1-18:0, 2-16:1) → CoA + triglyceride (1-18:0, 2-16:1, 3-18:0)  (endoplasmic reticulum membrane)
   Genes: ARE1 or AW171_hschr53414

22. diacylglycerol acyltransferase (1-18:0, 2-18:1, 3-18:0), ER membrane, EC 2.3.1.20, 2.3.1.22, 2.3.1.26
   stearoyl-CoA + diglyceride (1-18:0, 2-18:1) → CoA + triglyceride (1-18:0, 2-18:1, 3-18:0)  (endoplasmic reticulum membrane)
   Genes: ARE1 or AW171_hschr53414

23. diacylglycerol acyltransferase (1-18:1, 2-16:1, 3-18:0), ER membrane, EC 2.3.1.20, 2.3.1.22, 2.3.1.26
   stearoyl-CoA + diglyceride (1-18:1, 2-16:1) → CoA + triglyceride (1-18:1, 2-16:1, 3-18:0)  (endoplasmic reticulum membrane)
   Genes: ARE1 or AW171_hschr53414

24. diacylglycerol acyltransferase (1-18:1, 2-18:1, 3-18:0), ER membrane, EC 2.3.1.20, 2.3.1.22, 2.3.1.26
   stearoyl-CoA + diglyceride (1-18:1, 2-18:1) → CoA + triglyceride (1-18:1, 2-18:1, 3-18:0)  (endoplasmic reticulum membrane)
   Genes: ARE1 or AW171_hschr53414

25. ergosteryl ester hydrolase (16:1), lipid particle, EC 3.1.1.13
   ergosteryl palmitoleate + H2O → ergosterol + H+ + palmitoleate  (lipid particle)
   Genes: YEH1

26. ergosteryl ester hydrolase (18:1), lipid particle, EC 3.1.1.13
   H2O + ergosteryl oleate → ergosterol + H+ + oleate  (lipid particle)
   Genes: YEH1

27. lanosterol synthase (No1)
   (S)-2,3-epoxysqualene + 7.6947e-07 prot_A0A109UY79 → lanosterol  (cytoplasm)
   Genes: ERG7

28. cytochrome P450 lanosterol 14-alpha-demethylase (NADP) (No1)
   2 H+ + lanosterol + 3 NADPH + 3 oxygen + 8.1699e-05 prot_A0A0X8HSC9 + 8.1699e-05 prot_A0A125RE21 → 4,4-dimethyl-5alpha-cholesta-8,14,24-trien-3beta-ol + formate + 4 H2O + 3 NADP(+)  (cytoplasm)
   Genes: ERG11 and NCP1

29. C-14 sterol reductase, EC 1.3.1.70
   4,4-dimethyl-5alpha-cholesta-8,14,24-trien-3beta-ol + H+ + NADPH → 14-demethyllanosterol + NADP(+)  (cytoplasm)
   Genes: ERG24

30. C-4 sterol methyl oxidase (4,4-dimethylzymosterol), EC 1.14.13.72
   14-demethyllanosterol + 3 H+ + 3 NADPH + 3 oxygen → 4beta-methylzymosterol-4alpha-carboxylic acid + 4 H2O + 3 NADP(+)  (cytoplasm)
   Genes: ERG25

31. C-3 sterol dehydrogenase (4-methylzymosterol), EC 1.1.1.170
   4beta-methylzymosterol-4alpha-carboxylic acid + NAD → 3-dehydro-4-methylzymosterol + CO2 + H+ + NADH  (cytoplasm)
   Genes: ERG26

32. S-adenosyl-methionine delta-24-sterol-c-methyltransferase (No1)
   S-adenosyl-L-methionine + zymosterol + 0.025253 prot_A0A0X8HUF0 → fecosterol + H+ + S-adenosyl-L-homocysteine  (cytoplasm)
   Genes: ERG6

33. 1-acyl-sn-glycerol-3-phosphate acyltransferase (1-16:0, 2-18:1), lipid particle (arm)
   oleoyl-CoA + 1-acyl-sn-glycerol 3-phosphate (16:0) → pmet_r_2340  (lipid particle)
   Genes: SLC1 or TGL4 or TGL5

34. 1-acyl-sn-glycerol-3-phosphate acyltransferase (1-16:0, 2-18:1), lipid particle (No1)
   0.0037037 prot_A0A109UVZ2 [cytoplasm] + pmet_r_2340 [lipid particle] → CoA [lipid particle] + phosphatidate (1-16:0, 2-18:1) [lipid particle]
   Genes: SLC1

35. 1-acyl-sn-glycerol-3-phosphate acyltransferase (1-16:0, 2-18:1), lipid particle (No2)
   pmet_r_2340 [lipid particle] + 4.3862e-09 prot_A0A0X8HT89 [cytoplasm] → CoA [lipid particle] + phosphatidate (1-16:0, 2-18:1) [lipid particle]
   Genes: TGL4

36. 1-acyl-sn-glycerol-3-phosphate acyltransferase (1-16:1, 2-18:1), lipid particle (arm)
   oleoyl-CoA + 1-acyl-sn-glycerol 3-phosphate (16:1) → pmet_r_2341  (lipid particle)
   Genes: SLC1 or TGL4 or TGL5

37. 1-acyl-sn-glycerol-3-phosphate acyltransferase (1-16:1, 2-18:1), lipid particle (No1)
   0.0037037 prot_A0A109UVZ2 [cytoplasm] + pmet_r_2341 [lipid particle] → CoA [lipid particle] + phosphatidate (1-16:1, 2-18:1) [lipid particle]
   Genes: SLC1

38. 1-acyl-sn-glycerol-3-phosphate acyltransferase (1-16:1, 2-18:1), lipid particle (No2)
   4.3862e-09 prot_A0A0X8HT89 [cytoplasm] + pmet_r_2341 [lipid particle] → CoA [lipid particle] + phosphatidate (1-16:1, 2-18:1) [lipid particle]
   Genes: TGL4

39. 1-acyl-sn-glycerol-3-phosphate acyltransferase (1-18:0, 2-18:1), lipid particle (arm)
   oleoyl-CoA + 1-acyl-sn-glycerol 3-phosphate (18:0) → pmet_r_2342  (lipid particle)
   Genes: SLC1 or TGL4 or TGL5

40. 1-acyl-sn-glycerol-3-phosphate acyltransferase (1-18:0, 2-18:1), lipid particle (No1)
   0.0037037 prot_A0A109UVZ2 [cytoplasm] + pmet_r_2342 [lipid particle] → CoA [lipid particle] + phosphatidate (1-18:0, 2-18:1) [lipid particle]
   Genes: SLC1

41. 1-acyl-sn-glycerol-3-phosphate acyltransferase (1-18:0, 2-18:1), lipid particle (No2)
   4.3862e-09 prot_A0A0X8HT89 [cytoplasm] + pmet_r_2342 [lipid particle] → CoA [lipid particle] + phosphatidate (1-18:0, 2-18:1) [lipid particle]
   Genes: TGL4

42. 1-acyl-sn-glycerol-3-phosphate acyltransferase (1-18:1, 2-18:1), lipid particle (arm)
   oleoyl-CoA + 1-acyl-sn-glycerol 3-phosphate (18:1) → pmet_r_2343  (lipid particle)
   Genes: SLC1 or TGL4 or TGL5

43. 1-acyl-sn-glycerol-3-phosphate acyltransferase (1-18:1, 2-18:1), lipid particle (No1)
   0.0037037 prot_A0A109UVZ2 [cytoplasm] + pmet_r_2343 [lipid particle] → CoA [lipid particle] + phosphatidate (1-18:1, 2-18:1) [lipid particle]
   Genes: SLC1

44. 1-acyl-sn-glycerol-3-phosphate acyltransferase (1-18:1, 2-18:1), lipid particle (No2)
   4.3862e-09 prot_A0A0X8HT89 [cytoplasm] + pmet_r_2343 [lipid particle] → CoA [lipid particle] + phosphatidate (1-18:1, 2-18:1) [lipid particle]
   Genes: TGL4

45. TAG lipase (1-16:0, 2-16:1, 3-16:0), lipid particle (arm)
   triglyceride (1-16:0, 2-16:1, 3-16:0) + H2O → pmet_r_3264  (lipid particle)
   Genes: LDH1 or TGL4 or TGL3 or TGL5 or ATG15

46. TAG lipase (1-16:0, 2-16:1, 3-16:0), lipid particle (No1)
   pmet_r_3264 [lipid particle] + 4.3862e-09 prot_A0A120K287 [cytoplasm] → H+ [lipid particle] + palmitate [lipid particle] + diglyceride (1-16:0, 2-16:1) [lipid particle]
   Genes: LDH1

47. TAG lipase (1-16:0, 2-16:1, 3-16:0), lipid particle (No2)
   4.3862e-09 prot_A0A0X8HT89 [cytoplasm] + pmet_r_3264 [lipid particle] → H+ [lipid particle] + palmitate [lipid particle] + diglyceride (1-16:0, 2-16:1) [lipid particle]
   Genes: TGL4

48. TAG lipase (1-16:0, 2-16:1, 3-16:0), lipid particle (No3)
   pmet_r_3264 [lipid particle] + 4.3862e-09 prot_A0A0X8HV47 [cytoplasm] → H+ [lipid particle] + palmitate [lipid particle] + diglyceride (1-16:0, 2-16:1) [lipid particle]
   Genes: TGL3

49. TAG lipase (1-16:0, 2-16:1, 3-16:0), lipid particle (No4)
   pmet_r_3264 [lipid particle] + 4.3862e-09 prot_A0A109V0K4 [cytoplasm] → H+ [lipid particle] + palmitate [lipid particle] + diglyceride (1-16:0, 2-16:1) [lipid particle]
   Genes: ATG15

50. TAG lipase (1-16:0, 2-16:1, 3-16:1), lipid particle (arm)
   triglyceride (1-16:0, 2-16:1, 3-16:1) + H2O → pmet_r_3265  (lipid particle)
   Genes: LDH1 or TGL4 or TGL3 or TGL5

51. TAG lipase (1-16:0, 2-16:1, 3-16:1), lipid particle (No1)
   4.3862e-09 prot_A0A120K287 [cytoplasm] + pmet_r_3265 [lipid particle] → H+ [lipid particle] + palmitoleate [lipid particle] + diglyceride (1-16:0, 2-16:1) [lipid particle]
   Genes: LDH1

52. TAG lipase (1-16:0, 2-16:1, 3-16:1), lipid particle (No2)
   4.3862e-09 prot_A0A0X8HT89 [cytoplasm] + pmet_r_3265 [lipid particle] → H+ [lipid particle] + palmitoleate [lipid particle] + diglyceride (1-16:0, 2-16:1) [lipid particle]
   Genes: TGL4

53. TAG lipase (1-16:0, 2-16:1, 3-16:1), lipid particle (No3)
   4.3862e-09 prot_A0A0X8HV47 [cytoplasm] + pmet_r_3265 [lipid particle] → H+ [lipid particle] + palmitoleate [lipid particle] + diglyceride (1-16:0, 2-16:1) [lipid particle]
   Genes: TGL3

54. TAG lipase (1-16:0, 2-16:1, 3-18:0), lipid particle (arm)
   triglyceride (1-16:0, 2-16:1, 3-18:0) + H2O → pmet_r_3266  (lipid particle)
   Genes: LDH1 or TGL4 or TGL3 or TGL5

55. TAG lipase (1-16:0, 2-16:1, 3-18:0), lipid particle (No1)
   4.3862e-09 prot_A0A120K287 [cytoplasm] + pmet_r_3266 [lipid particle] → H+ [lipid particle] + stearate [lipid particle] + diglyceride (1-16:0, 2-16:1) [lipid particle]
   Genes: LDH1

56. TAG lipase (1-16:0, 2-16:1, 3-18:0), lipid particle (No2)
   4.3862e-09 prot_A0A0X8HT89 [cytoplasm] + pmet_r_3266 [lipid particle] → H+ [lipid particle] + stearate [lipid particle] + diglyceride (1-16:0, 2-16:1) [lipid particle]
   Genes: TGL4

57. TAG lipase (1-16:0, 2-16:1, 3-18:0), lipid particle (No3)
   4.3862e-09 prot_A0A0X8HV47 [cytoplasm] + pmet_r_3266 [lipid particle] → H+ [lipid particle] + stearate [lipid particle] + diglyceride (1-16:0, 2-16:1) [lipid particle]
   Genes: TGL3

58. TAG lipase (1-16:0, 2-16:1, 3-18:1), lipid particle (arm)
   triglyceride (1-16:0, 2-16:1, 3-18:1) + H2O → pmet_r_3267  (lipid particle)
   Genes: LDH1 or TGL4 or TGL3 or TGL5

59. TAG lipase (1-16:0, 2-16:1, 3-18:1), lipid particle (No1)
   4.3862e-09 prot_A0A120K287 [cytoplasm] + pmet_r_3267 [lipid particle] → H+ [lipid particle] + oleate [lipid particle] + diglyceride (1-16:0, 2-16:1) [lipid particle]
   Genes: LDH1

60. TAG lipase (1-16:0, 2-16:1, 3-18:1), lipid particle (No2)
   4.3862e-09 prot_A0A0X8HT89 [cytoplasm] + pmet_r_3267 [lipid particle] → H+ [lipid particle] + oleate [lipid particle] + diglyceride (1-16:0, 2-16:1) [lipid particle]
   Genes: TGL4

61. TAG lipase (1-16:0, 2-16:1, 3-18:1), lipid particle (No3)
   4.3862e-09 prot_A0A0X8HV47 [cytoplasm] + pmet_r_3267 [lipid particle] → H+ [lipid particle] + oleate [lipid particle] + diglyceride (1-16:0, 2-16:1) [lipid particle]
   Genes: TGL3

62. TAG lipase (1-16:1, 2-16:1, 3-16:0), lipid particle (arm)
   triglyceride (1-16:1, 2-16:1, 3-16:0) + H2O → pmet_r_3268  (lipid particle)
   Genes: LDH1 or TGL4 or TGL3 or TGL5

63. TAG lipase (1-16:1, 2-16:1, 3-16:0), lipid particle (No1)
   4.3862e-09 prot_A0A120K287 [cytoplasm] + pmet_r_3268 [lipid particle] → H+ [lipid particle] + palmitate [lipid particle] + diglyceride (1-16:1, 2-16:1) [lipid particle]
   Genes: LDH1

64. TAG lipase (1-16:1, 2-16:1, 3-16:0), lipid particle (No2)
   4.3862e-09 prot_A0A0X8HT89 [cytoplasm] + pmet_r_3268 [lipid particle] → H+ [lipid particle] + palmitate [lipid particle] + diglyceride (1-16:1, 2-16:1) [lipid particle]
   Genes: TGL4

65. TAG lipase (1-16:1, 2-16:1, 3-16:0), lipid particle (No3)
   4.3862e-09 prot_A0A0X8HV47 [cytoplasm] + pmet_r_3268 [lipid particle] → H+ [lipid particle] + palmitate [lipid particle] + diglyceride (1-16:1, 2-16:1) [lipid particle]
   Genes: TGL3

66. TAG lipase (1-16:1, 2-16:1, 3-16:1), lipid particle (arm)
   triglyceride (1-16:1, 2-16:1, 3-16:1) + H2O → pmet_r_3269  (lipid particle)
   Genes: LDH1 or TGL4 or TGL3 or TGL5

67. TAG lipase (1-16:1, 2-16:1, 3-16:1), lipid particle (No1)
   4.3862e-09 prot_A0A120K287 [cytoplasm] + pmet_r_3269 [lipid particle] → H+ [lipid particle] + palmitoleate [lipid particle] + diglyceride (1-16:1, 2-16:1) [lipid particle]
   Genes: LDH1

68. TAG lipase (1-16:1, 2-16:1, 3-16:1), lipid particle (No2)
   4.3862e-09 prot_A0A0X8HT89 [cytoplasm] + pmet_r_3269 [lipid particle] → H+ [lipid particle] + palmitoleate [lipid particle] + diglyceride (1-16:1, 2-16:1) [lipid particle]
   Genes: TGL4

69. TAG lipase (1-16:1, 2-16:1, 3-16:1), lipid particle (No3)
   4.3862e-09 prot_A0A0X8HV47 [cytoplasm] + pmet_r_3269 [lipid particle] → H+ [lipid particle] + palmitoleate [lipid particle] + diglyceride (1-16:1, 2-16:1) [lipid particle]
   Genes: TGL3

70. TAG lipase (1-16:1, 2-16:1, 3-18:0), lipid particle (arm)
   triglyceride (1-16:1, 2-16:1, 3-18:0) + H2O → pmet_r_3270  (lipid particle)
   Genes: LDH1 or TGL4 or TGL3 or TGL5

71. TAG lipase (1-16:1, 2-16:1, 3-18:0), lipid particle (No1)
   4.3862e-09 prot_A0A120K287 [cytoplasm] + pmet_r_3270 [lipid particle] → H+ [lipid particle] + stearate [lipid particle] + diglyceride (1-16:1, 2-16:1) [lipid particle]
   Genes: LDH1

72. TAG lipase (1-16:1, 2-16:1, 3-18:0), lipid particle (No2)
   4.3862e-09 prot_A0A0X8HT89 [cytoplasm] + pmet_r_3270 [lipid particle] → H+ [lipid particle] + stearate [lipid particle] + diglyceride (1-16:1, 2-16:1) [lipid particle]
   Genes: TGL4

73. TAG lipase (1-16:1, 2-16:1, 3-18:0), lipid particle (No3)
   4.3862e-09 prot_A0A0X8HV47 [cytoplasm] + pmet_r_3270 [lipid particle] → H+ [lipid particle] + stearate [lipid particle] + diglyceride (1-16:1, 2-16:1) [lipid particle]
   Genes: TGL3

74. TAG lipase (1-16:1, 2-16:1, 3-18:1), lipid particle (arm)
   triglyceride (1-16:1, 2-16:1, 3-18:1) + H2O → pmet_r_3271  (lipid particle)
   Genes: LDH1 or TGL4 or TGL3 or TGL5

75. TAG lipase (1-16:1, 2-16:1, 3-18:1), lipid particle (No1)
   4.3862e-09 prot_A0A120K287 [cytoplasm] + pmet_r_3271 [lipid particle] → H+ [lipid particle] + oleate [lipid particle] + diglyceride (1-16:1, 2-16:1) [lipid particle]
   Genes: LDH1

76. TAG lipase (1-16:1, 2-16:1, 3-18:1), lipid particle (No2)
   4.3862e-09 prot_A0A0X8HT89 [cytoplasm] + pmet_r_3271 [lipid particle] → H+ [lipid particle] + oleate [lipid particle] + diglyceride (1-16:1, 2-16:1) [lipid particle]
   Genes: TGL4

77. TAG lipase (1-16:1, 2-16:1, 3-18:1), lipid particle (No3)
   4.3862e-09 prot_A0A0X8HV47 [cytoplasm] + pmet_r_3271 [lipid particle] → H+ [lipid particle] + oleate [lipid particle] + diglyceride (1-16:1, 2-16:1) [lipid particle]
   Genes: TGL3

78. TAG lipase (1-18:0, 2-16:1, 3-16:0), lipid particle (arm)
   triglyceride (1-18:0, 2-16:1, 3-16:0) + H2O → pmet_r_3272  (lipid particle)
   Genes: LDH1 or TGL4 or TGL3 or TGL5

79. TAG lipase (1-18:0, 2-16:1, 3-16:0), lipid particle (No1)
   4.3862e-09 prot_A0A120K287 [cytoplasm] + pmet_r_3272 [lipid particle] → H+ [lipid particle] + palmitate [lipid particle] + diglyceride (1-18:0, 2-16:1) [lipid particle]
   Genes: LDH1

80. TAG lipase (1-18:0, 2-16:1, 3-16:0), lipid particle (No2)
   4.3862e-09 prot_A0A0X8HT89 [cytoplasm] + pmet_r_3272 [lipid particle] → H+ [lipid particle] + palmitate [lipid particle] + diglyceride (1-18:0, 2-16:1) [lipid particle]
   Genes: TGL4

81. TAG lipase (1-18:0, 2-16:1, 3-16:0), lipid particle (No3)
   4.3862e-09 prot_A0A0X8HV47 [cytoplasm] + pmet_r_3272 [lipid particle] → H+ [lipid particle] + palmitate [lipid particle] + diglyceride (1-18:0, 2-16:1) [lipid particle]
   Genes: TGL3

82. TAG lipase (1-18:0, 2-16:1, 3-16:1), lipid particle (arm)
   triglyceride (1-18:0, 2-16:1, 3-16:1) + H2O → pmet_r_3273  (lipid particle)
   Genes: LDH1 or TGL4 or TGL3 or TGL5

83. TAG lipase (1-18:0, 2-16:1, 3-16:1), lipid particle (No1)
   4.3862e-09 prot_A0A120K287 [cytoplasm] + pmet_r_3273 [lipid particle] → H+ [lipid particle] + palmitoleate [lipid particle] + diglyceride (1-18:0, 2-16:1) [lipid particle]
   Genes: LDH1

84. TAG lipase (1-18:0, 2-16:1, 3-16:1), lipid particle (No2)
   4.3862e-09 prot_A0A0X8HT89 [cytoplasm] + pmet_r_3273 [lipid particle] → H+ [lipid particle] + palmitoleate [lipid particle] + diglyceride (1-18:0, 2-16:1) [lipid particle]
   Genes: TGL4

85. TAG lipase (1-18:0, 2-16:1, 3-16:1), lipid particle (No3)
   4.3862e-09 prot_A0A0X8HV47 [cytoplasm] + pmet_r_3273 [lipid particle] → H+ [lipid particle] + palmitoleate [lipid particle] + diglyceride (1-18:0, 2-16:1) [lipid particle]
   Genes: TGL3

86. TAG lipase (1-18:0, 2-16:1, 3-18:0), lipid particle (arm)
   triglyceride (1-18:0, 2-16:1, 3-18:0) + H2O → pmet_r_3274  (lipid particle)
   Genes: LDH1 or TGL4 or TGL3 or TGL5

87. TAG lipase (1-18:0, 2-16:1, 3-18:0), lipid particle (No1)
   4.3862e-09 prot_A0A120K287 [cytoplasm] + pmet_r_3274 [lipid particle] → H+ [lipid particle] + stearate [lipid particle] + diglyceride (1-18:0, 2-16:1) [lipid particle]
   Genes: LDH1

88. TAG lipase (1-18:0, 2-16:1, 3-18:0), lipid particle (No2)
   4.3862e-09 prot_A0A0X8HT89 [cytoplasm] + pmet_r_3274 [lipid particle] → H+ [lipid particle] + stearate [lipid particle] + diglyceride (1-18:0, 2-16:1) [lipid particle]
   Genes: TGL4

89. TAG lipase (1-18:0, 2-16:1, 3-18:0), lipid particle (No3)
   4.3862e-09 prot_A0A0X8HV47 [cytoplasm] + pmet_r_3274 [lipid particle] → H+ [lipid particle] + stearate [lipid particle] + diglyceride (1-18:0, 2-16:1) [lipid particle]
   Genes: TGL3

90. TAG lipase (1-18:0, 2-16:1, 3-18:1), lipid particle (arm)
   triglyceride (1-18:0, 2-16:1, 3-18:1) + H2O → pmet_r_3275  (lipid particle)
   Genes: LDH1 or TGL4 or TGL3 or TGL5

91. TAG lipase (1-18:0, 2-16:1, 3-18:1), lipid particle (No1)
   4.3862e-09 prot_A0A120K287 [cytoplasm] + pmet_r_3275 [lipid particle] → H+ [lipid particle] + oleate [lipid particle] + diglyceride (1-18:0, 2-16:1) [lipid particle]
   Genes: LDH1

92. TAG lipase (1-18:0, 2-16:1, 3-18:1), lipid particle (No2)
   4.3862e-09 prot_A0A0X8HT89 [cytoplasm] + pmet_r_3275 [lipid particle] → H+ [lipid particle] + oleate [lipid particle] + diglyceride (1-18:0, 2-16:1) [lipid particle]
   Genes: TGL4

93. TAG lipase (1-18:0, 2-16:1, 3-18:1), lipid particle (No3)
   4.3862e-09 prot_A0A0X8HV47 [cytoplasm] + pmet_r_3275 [lipid particle] → H+ [lipid particle] + oleate [lipid particle] + diglyceride (1-18:0, 2-16:1) [lipid particle]
   Genes: TGL3

94. TAG lipase (1-18:1, 2-16:1, 3-16:0), lipid particle (arm)
   triglyceride (1-18:1, 2-16:1, 3-16:0) + H2O → pmet_r_3276  (lipid particle)
   Genes: LDH1 or TGL4 or TGL3 or TGL5

95. TAG lipase (1-18:1, 2-16:1, 3-16:0), lipid particle (No1)
   4.3862e-09 prot_A0A120K287 [cytoplasm] + pmet_r_3276 [lipid particle] → H+ [lipid particle] + palmitate [lipid particle] + diglyceride (1-18:1, 2-16:1) [lipid particle]
   Genes: LDH1

96. TAG lipase (1-18:1, 2-16:1, 3-16:0), lipid particle (No2)
   4.3862e-09 prot_A0A0X8HT89 [cytoplasm] + pmet_r_3276 [lipid particle] → H+ [lipid particle] + palmitate [lipid particle] + diglyceride (1-18:1, 2-16:1) [lipid particle]
   Genes: TGL4

97. TAG lipase (1-18:1, 2-16:1, 3-16:0), lipid particle (No3)
   4.3862e-09 prot_A0A0X8HV47 [cytoplasm] + pmet_r_3276 [lipid particle] → H+ [lipid particle] + palmitate [lipid particle] + diglyceride (1-18:1, 2-16:1) [lipid particle]
   Genes: TGL3

98. TAG lipase (1-18:1, 2-16:1, 3-16:1), lipid particle (arm)
   triglyceride (1-18:1, 2-16:1, 3-16:1) + H2O → pmet_r_3277  (lipid particle)
   Genes: LDH1 or TGL4 or TGL3 or TGL5

99. TAG lipase (1-18:1, 2-16:1, 3-16:1), lipid particle (No1)
   4.3862e-09 prot_A0A120K287 [cytoplasm] + pmet_r_3277 [lipid particle] → H+ [lipid particle] + palmitoleate [lipid particle] + diglyceride (1-18:1, 2-16:1) [lipid particle]
   Genes: LDH1

100. TAG lipase (1-18:1, 2-16:1, 3-16:1), lipid particle (No2)
   4.3862e-09 prot_A0A0X8HT89 [cytoplasm] + pmet_r_3277 [lipid particle] → H+ [lipid particle] + palmitoleate [lipid particle] + diglyceride (1-18:1, 2-16:1) [lipid particle]
   Genes: TGL4

101. TAG lipase (1-18:1, 2-16:1, 3-16:1), lipid particle (No3)
   4.3862e-09 prot_A0A0X8HV47 [cytoplasm] + pmet_r_3277 [lipid particle] → H+ [lipid particle] + palmitoleate [lipid particle] + diglyceride (1-18:1, 2-16:1) [lipid particle]
   Genes: TGL3

102. TAG lipase (1-18:1, 2-16:1, 3-18:0), lipid particle (arm)
   triglyceride (1-18:1, 2-16:1, 3-18:0) + H2O → pmet_r_3278  (lipid particle)
   Genes: LDH1 or TGL4 or TGL3 or TGL5

103. TAG lipase (1-18:1, 2-16:1, 3-18:0), lipid particle (No1)
   4.3862e-09 prot_A0A120K287 [cytoplasm] + pmet_r_3278 [lipid particle] → H+ [lipid particle] + stearate [lipid particle] + diglyceride (1-18:1, 2-16:1) [lipid particle]
   Genes: LDH1

104. TAG lipase (1-18:1, 2-16:1, 3-18:0), lipid particle (No2)
   4.3862e-09 prot_A0A0X8HT89 [cytoplasm] + pmet_r_3278 [lipid particle] → H+ [lipid particle] + stearate [lipid particle] + diglyceride (1-18:1, 2-16:1) [lipid particle]
   Genes: TGL4

105. TAG lipase (1-18:1, 2-16:1, 3-18:0), lipid particle (No3)
   4.3862e-09 prot_A0A0X8HV47 [cytoplasm] + pmet_r_3278 [lipid particle] → H+ [lipid particle] + stearate [lipid particle] + diglyceride (1-18:1, 2-16:1) [lipid particle]
   Genes: TGL3

106. TAG lipase (1-18:1, 2-16:1, 3-18:1), lipid particle (arm)
   triglyceride (1-18:1, 2-16:1, 3-18:1) + H2O → pmet_r_3279  (lipid particle)
   Genes: LDH1 or TGL4 or TGL3 or TGL5

107. TAG lipase (1-18:1, 2-16:1, 3-18:1), lipid particle (No1)
   4.3862e-09 prot_A0A120K287 [cytoplasm] + pmet_r_3279 [lipid particle] → H+ [lipid particle] + oleate [lipid particle] + diglyceride (1-18:1, 2-16:1) [lipid particle]
   Genes: LDH1

108. TAG lipase (1-18:1, 2-16:1, 3-18:1), lipid particle (No2)
   4.3862e-09 prot_A0A0X8HT89 [cytoplasm] + pmet_r_3279 [lipid particle] → H+ [lipid particle] + oleate [lipid particle] + diglyceride (1-18:1, 2-16:1) [lipid particle]
   Genes: TGL4

109. TAG lipase (1-18:1, 2-16:1, 3-18:1), lipid particle (No3)
   4.3862e-09 prot_A0A0X8HV47 [cytoplasm] + pmet_r_3279 [lipid particle] → H+ [lipid particle] + oleate [lipid particle] + diglyceride (1-18:1, 2-16:1) [lipid particle]
   Genes: TGL3

110. TAG lipase (1-16:0, 2-18:1, 3-16:0), lipid particle (arm)
   triglyceride (1-16:0, 2-18:1, 3-16:0) + H2O → pmet_r_3280  (lipid particle)
   Genes: LDH1 or TGL4 or TGL3 or TGL5

111. TAG lipase (1-16:0, 2-18:1, 3-16:0), lipid particle (No1)
   4.3862e-09 prot_A0A120K287 [cytoplasm] + pmet_r_3280 [lipid particle] → H+ [lipid particle] + palmitate [lipid particle] + diglyceride (1-16:0, 2-18:1) [lipid particle]
   Genes: LDH1

112. TAG lipase (1-16:0, 2-18:1, 3-16:0), lipid particle (No2)
   4.3862e-09 prot_A0A0X8HT89 [cytoplasm] + pmet_r_3280 [lipid particle] → H+ [lipid particle] + palmitate [lipid particle] + diglyceride (1-16:0, 2-18:1) [lipid particle]
   Genes: TGL4

113. TAG lipase (1-16:0, 2-18:1, 3-16:0), lipid particle (No3)
   4.3862e-09 prot_A0A0X8HV47 [cytoplasm] + pmet_r_3280 [lipid particle] → H+ [lipid particle] + palmitate [lipid particle] + diglyceride (1-16:0, 2-18:1) [lipid particle]
   Genes: TGL3

114. TAG lipase (1-16:0, 2-18:1, 3-16:1), lipid particle (arm)
   triglyceride (1-16:0, 2-18:1, 3-16:1) + H2O → pmet_r_3281  (lipid particle)
   Genes: LDH1 or TGL4 or TGL3 or TGL5

115. TAG lipase (1-16:0, 2-18:1, 3-16:1), lipid particle (No1)
   4.3862e-09 prot_A0A120K287 [cytoplasm] + pmet_r_3281 [lipid particle] → H+ [lipid particle] + palmitoleate [lipid particle] + diglyceride (1-16:0, 2-18:1) [lipid particle]
   Genes: LDH1

116. TAG lipase (1-16:0, 2-18:1, 3-16:1), lipid particle (No2)
   4.3862e-09 prot_A0A0X8HT89 [cytoplasm] + pmet_r_3281 [lipid particle] → H+ [lipid particle] + palmitoleate [lipid particle] + diglyceride (1-16:0, 2-18:1) [lipid particle]
   Genes: TGL4

117. TAG lipase (1-16:0, 2-18:1, 3-16:1), lipid particle (No3)
   4.3862e-09 prot_A0A0X8HV47 [cytoplasm] + pmet_r_3281 [lipid particle] → H+ [lipid particle] + palmitoleate [lipid particle] + diglyceride (1-16:0, 2-18:1) [lipid particle]
   Genes: TGL3

Subsystem: Steroid biosynthesis